AGORA2 Haemophilus sputorum HK 2154: Miscellaneous
Organism: Haemophilus sputorum HK 2154
12 reactions and 13 genes.
Reactions are grouped by the subsystem they have in other AGORA2 strains.

reaction | equation | compartment | EC | gene rule | PMID
ALCD1: Alcohol Dehydrogenase (Methanol) | methanol + NAD+ ⇌ formaldehyde + H+ + NADH | cytoplasm | 1.1.1.244 | HMPREF1128_RS05265 | -
AMDH: Amide hydrolase | Amide + H2O ⇌ R total + Ammonium | cytoplasm | - | argE or argE | -
CSDPGS: cyclic 2,3-diphosphoglycerate synthase | 2,3-bisphosphonato-D-glycerate(5-) + ATP + H+ ⇌ ADP + Cyclic 2,3-bisphospho-D-glycerate + phosphate | cytoplasm | - | ispF or ispF | -
GLYALDPP: D-Glyceraldehyde 3-phosphate phosphatase | L-arginine + Glyceraldehyde 3-phosphate ⇌ H+ + L-N2-(2-Carboxyethyl)arginine + phosphate | cytoplasm | - | murA or murA | -
H2CO3D: Carboxylic Acid Dissociation | CO2 + H2O ⇌ H+ + Bicarbonate | cytoplasm | 4.2.1.1 | HMPREF1128_RS09490 or HMPREF1128_RS09490 or can or HMPREF1128_RS05845 or can | -
HMR_9492: Peptidylproline Cis-Trans-Isomerase | Peptidylproline-(Omega=0) ⇌ Peptidylproline-(Omega=180) | cytoplasm | 5.2.1.8 | HMPREF1128_RS00285 or HMPREF1128_RS07465 | -
OHNADOR: alcohol:NAD+ oxidoreductase | 2-Hydroxymethylnaphthalene + NAD+ ⇌ 2-Naphthaldehyde + H+ + NADH | cytoplasm | - | adhE | -
OHOR: alcohol:NAD+ oxidoreductase | 1-Hydroxymethylnaphthalene + NAD+ ⇌ 1-Naphthaldehyde + H+ + NADH | cytoplasm | - | adhE | -
POHNADOR: primary_alcohol:NAD+ oxidoreductase | Primary alcohol + NAD+ ⇌ Aldehyde + H+ + NADH | cytoplasm | - | adhE | -
PPH: [Acetyl-CoA carboxylase] phosphate phosphohydrolase | [Acetyl-CoA carboxylase] phosphate + H2O ⇌ [Acetyl-CoA carboxylase] + H+ + phosphate | cytoplasm | - | HMPREF1128_RS08565 | -
PRDX: Peroxidase (Multiple Substrates) | Hydrogen peroxide + methanol → formaldehyde + 2 H2O | cytoplasm | 1.11.1.21, 1.11.1.6, 1.11.1.7 | HMPREF1128_RS05335 or HMPREF1128_RS05335 or efeB | -
SOHOR: Secondary_alcohol:NAD+ oxidoreductase | Secondary alcohol + NAD+ ⇌ H+ + Ketone + NADH | cytoplasm | - | adhE | -